Non-phosphorylated Entner-Doudoroff pathway in Chloroflexus aggregans DSM 9485

Genome GCF_000021945.1 (Chloroflexota); 8 of 11 orthologous groups present.

- Gdh, Glucose 1-dehydrogenase (COG1063; EC 1.1.1.47): CAGG_RS02945 (WP_012615903.1, 314 aa), CAGG_RS06110 (WP_012616505.1, 343 aa), CAGG_RS15545 (WP_015941834.1, 328 aa), CAGG_RS17385 (WP_015942181.1, 370 aa)
  (1) D-glucose + NADP(+) = D-glucono-1,5-lactone + NADPH + H(+). (2) D-glucose + NAD(+) = D-glucono-1,5-lactone + NADH + H(+)
- Gnl, Gluconolactonase (COG3386; EC 3.1.1.17): CAGG_RS00440 (WP_012615405.1, 680 aa)
  D-glucono-1,5-lactone + H2O = D-gluconate + H(+)
- GntF, Gluconate kinase (COG1070; EC 2.7.1.12): CAGG_RS16470 (WP_015942012.1, 477 aa)
  D-gluconate + ATP = 6-phospho-D-gluconate + ADP + H(+)
- Gad, Gluconate dehydratase (COG4948; EC 4.2.1.39): CAGG_RS12530 (WP_015941247.1, 362 aa), CAGG_RS13195 (WP_015941371.1, 369 aa)
  D-gluconate = 2-dehydro-3-deoxy-D-gluconate + H2O
- CutA, Glyceraldehyde dehydrogenase large chain (COG1529; EC 1.2.99.8): CAGG_RS04825 (WP_012616257.1, 787 aa), CAGG_RS07735 (WP_015940320.1, 770 aa), CAGG_RS14455 (WP_232280612.1, 646 aa), CAGG_RS17575 (WP_015942219.1, 756 aa), CAGG_RS20255 (WP_157044901.1, 53 aa)
  D-glyceraldehyde + A + H2O = (R)-glycerate + AH2 + H(+)
- CutB, Glyceraldehyde dehydrogenase medium chain (COG1319; EC 1.2.99.8): CAGG_RS04830 (WP_012616258.1, 286 aa)
  D-glyceraldehyde + A + H2O = (R)-glycerate + AH2 + H(+)
- CutC, Glyceraldehyde dehydrogenase small chain (COG2080; EC 1.2.99.8): CAGG_RS04820 (WP_012616256.1, 160 aa), CAGG_RS14460 (WP_015941615.1, 155 aa)
  D-glyceraldehyde + A + H2O = (R)-glycerate + AH2 + H(+)
- GckA, Glycerate 2-kinase (COG2379; EC 2.7.1.165): CAGG_RS16850 (WP_232280634.1, 431 aa)
  (R)-glycerate + ATP = (2R)-2-phosphoglycerate + ADP + H(+)
Not found in this genome: Gld (COG2303), GntK (COG3265), GarK (COG1929)
